Organism: Petunia axillaris
Source: MapMan bin assignment (PLAZA 5.0)

Genes assigned to this bin (28):
Peaxi162Scf00314g00539, Peaxi162Scf00123g00214, Peaxi162Scf00045g00237, Peaxi162Scf00309g00812, Peaxi162Scf00538g00232, Peaxi162Scf00784g00045, Peaxi162Scf00747g00123, Peaxi162Scf00918g00414, Peaxi162Scf00320g00212, Peaxi162Scf00074g00537, Peaxi162Scf00099g00127, Peaxi162Scf00488g00814, Peaxi162Scf00287g00193, Peaxi162Scf00662g00021, Peaxi162Scf00094g00210, Peaxi162Scf00152g01635, Peaxi162Scf01168g00016, Peaxi162Scf00351g00221, Peaxi162Scf00465g00051, Peaxi162Scf00029g00142, Peaxi162Scf00011g01847, Peaxi162Scf00747g00018, Peaxi162Scf00270g00314, Peaxi162Scf01011g00014, Peaxi162Scf00351g00820,
Peaxi162Scf00345g00027, Peaxi162Scf00954g00314, Peaxi162Scf00547g00610

MapMan bin: RNA biosynthesis > transcriptional regulation > B3  transcription factor superfamily > transcription factor (ARF)
Identifier: 15.5.5.1
Parent bin: RNA biosynthesis > transcriptional regulation > B3  transcription factor superfamily
